Transferases: glycosyltransferases (EC 2.4) in the metabolic network seed_Seed243230_1 of Deinococcus radiodurans (strain ATCC 13939 / DSM 20539 / JCM 16871 / CCUG 27074 / LMG 4051 / NBRC 15346 / NCIMB 9279 / VKM B-1422 / R1)

- RXN0-5118.c (rxn08710): ADP-L-glycero-beta-D-manno-heptose + alpha-Kdo-(2->4)-alpha-Kdo-(2->6)-lipid A (E. coli) <=> ADP + H(+) + L-alpha-D-Hep-(1->5)-[alpha-Kdo-(2->4)]-alpha-Kdo-(2->6)-lipid A (E. coli) [cytoplasm]. EC 2.4.99.23
- Nicotinate-nucleotide:dimethylbenzimidazole phospho-D-ribosyltransferase (rxn02897): nicotinate beta-D-ribonucleotide + 5,6-dimethylbenzimidazole <=> alpha-ribazole 5'-phosphate + H(+) + nicotinate [cytoplasm]. Genes: peg.3053. EC 2.4.2.21
- inosine:phosphate alpha-D-ribosyltransferase (rxn01358): alpha-D-ribose 1-phosphate + hypoxanthine <=> inosine + phosphate [cytoplasm]. Genes: peg.2348. EC 2.4.2.1, 2.4.2.28
- Adenosine:phosphate alpha-D-ribosyltransferase (rxn01138): alpha-D-ribose 1-phosphate + adenine <=> adenosine + phosphate [cytoplasm]. Genes: peg.2348. EC 2.4.2.1, 2.4.2.28
- glycogen synthase (ADPGlc) (rxn08615): ADP + Glycogen <=> ADP-alpha-D-glucose + glycogen(n-1) [cytoplasm]. Genes: peg.776. EC 2.4.1.21
- GMP:diphosphate 5-phospho-alpha-D-ribosyltransferase (rxn00915): 5-phospho-alpha-D-ribose 1-diphosphate + guanine => GMP + diphosphate [cytoplasm]. Genes: peg.1558. EC 2.4.2.8, 2.4.2.22
- IMP:diphosphate phospho-D-ribosyltransferase (rxn00836): 5-phospho-alpha-D-ribose 1-diphosphate + hypoxanthine => IMP + diphosphate [cytoplasm]. Genes: peg.1558. EC 2.4.2.8
- UDP-2,3-bis(3-hydroxytetradecanoyl)glucosamine:2,3-bis-(3-hydroxytetradecanoyl)-alpha-D-glucosaminyl-1-phosphate 2,3-bis(3-hydroxytetradecanoyl)-glucosaminyltransferase (rxn03159): UDP + lipid A disaccharide (E. coli) + H(+) <=> UDP-2-N,3-O-bis[(3R)-3-hydroxytetradecanoyl]-alpha-D-glucosamine + 2-N,3-O-bis[(3R)-3-hydroxytetradecanoyl]-alpha-D-glucosaminyl 1-phosphate [cytoplasm]. EC 2.4.1.182
- Deoxyadenosine:orthophosphate ribosyltransferase (rxn01859): 2-deoxy-alpha-D-ribose 1-phosphate + adenine <=> 2'-deoxyadenosine + phosphate [cytoplasm]. Genes: peg.2348. EC 2.4.2.1
- guanosine:phosphate alpha-D-ribosyltransferase (rxn01548): alpha-D-ribose 1-phosphate + guanine <=> guanosine + phosphate [cytoplasm]. Genes: peg.2348. EC 2.4.2.1
- Deoxyguanosine:orthophosphate ribosyltransferase (rxn01446): 2-deoxy-alpha-D-ribose 1-phosphate + guanine <=> 2'-deoxyguanosine + phosphate [cytoplasm]. Genes: peg.2348. EC 2.4.2.1
- Deoxyinosine:orthophosphate ribosyltransferase (rxn01985): 2-deoxy-alpha-D-ribose 1-phosphate + hypoxanthine <=> 2'-deoxyinosine + phosphate [cytoplasm]. Genes: peg.2348. EC 2.4.2.1
- 1-(5-phospho-D-ribosyl)-ATP:diphosphate phospho-alpha-D-ribosyl-transferase (rxn00789): 5-phospho-alpha-D-ribose 1-diphosphate + ATP => diphosphate + 1-(5-phospho-beta-D-ribosyl)-ATP [cytoplasm]. Genes: peg.1626 and peg.1627. EC 2.4.2.17
- 5-phosphoribosylamine:diphosphate phospho-alpha-D-ribosyltransferase (glutamate-amidating) (rxn00790): 5-phospho-alpha-D-ribose 1-diphosphate + L-glutamine + H2O => diphosphate + 5-phospho-beta-D-ribosylamine + L-glutamate [cytoplasm]. Genes: peg.403. EC 2.4.2.14
- Nicotinate D-ribonucleotide:diphosphate phosphoribosyltransferase (rxn01265): nicotinate beta-D-ribonucleotide + diphosphate <=> 5-phospho-alpha-D-ribose 1-diphosphate + H(+) + nicotinate [cytoplasm]. Genes: peg.3085. EC 2.4.2.11
- nicotinamide-D-ribonucleotide:diphosphate phospho-alpha-D-ribosyltransferase (rxn00941): diphosphate + beta-nicotinamide D-ribonucleotide <=> 5-phospho-alpha-D-ribose 1-diphosphate + H(+) + nicotinamide [cytoplasm]. Genes: peg.476. EC 2.4.2.12
- Nicotinate D-ribonucleoside:orthophosphate ribosyltransferase (rxn01647): beta-D-ribosylnicotinate + phosphate <=> alpha-D-ribose 1-phosphate + H(+) + nicotinate [cytoplasm]. Genes: peg.2348. EC 2.4.2.1
- Orotidine-5'-phosphate:diphosphate phospho-alpha-D-ribosyl-transferase (rxn01362): 5-phospho-alpha-D-ribose 1-diphosphate + orotate => orotidine 5'-phosphate + diphosphate [cytoplasm]. Genes: peg.629. EC 2.4.2.10
- N-Ribosylnicotinamide:orthophosphate ribosyltransferase (rxn01646): beta-nicotinamide D-riboside + phosphate <=> alpha-D-ribose 1-phosphate + H(+) + nicotinamide [cytoplasm]. Genes: peg.2348. EC 2.4.2.1
- Xanthosine:orthophosphate ribosyltransferase (rxn01649): alpha-D-ribose 1-phosphate + xanthine <=> xanthosine + phosphate [cytoplasm]. Genes: peg.2348. EC 2.4.2.1
- Cytidine:orthophosphate alpha-D-ribosyltransferase (rxn01648): alpha-D-ribose 1-phosphate + cytosine <=> cytidine + phosphate [cytoplasm]. Genes: peg.625. EC 2.4.2.2
- XMP:pyrophosphate phosphoribosyltransferase (rxn01544): 5-phospho-alpha-D-ribose 1-diphosphate + xanthine => XMP + diphosphate [cytoplasm]. Genes: peg.1558. EC 2.4.2.22
- AMP:diphosphate phospho-D-ribosyltransferase (rxn00139): 5-phospho-alpha-D-ribose 1-diphosphate + adenine => diphosphate + AMP [cytoplasm]. EC 2.4.2.7
- N-(5-Phospho-D-ribosyl)anthranilate:pyrophosphate phosphoribosyl-transferase (rxn00791): 5-phospho-alpha-D-ribose 1-diphosphate + anthranilate => diphosphate + N-(5-phospho-beta-D-ribosyl)anthranilate [cytoplasm]. Genes: peg.1949. EC 2.4.2.18
- Uridine:phosphate alpha-D-ribosyltransferase (rxn01366): uridine + phosphate <=> alpha-D-ribose 1-phosphate + Uracil [cytoplasm]. Genes: peg.625. EC 2.4.2.2, 2.4.2.3
- CMP-3-deoxy-D-manno-oct-2-ulosonate:lipid IVA 3-deoxy-D-manno-oct-2-ulosonate transferase (rxn03182): alpha-Kdo-(2->6)-lipid IVA (E. coli) + CMP + H(+) <=> CMP-3-deoxy-beta-D-manno-octulosonate + lipid IVA (E. coli) [cytoplasm]. EC 2.4.99.12
- CMP-3-deoxy-D-manno-oct-2-ulosonate:(KDO)-lipid IVA 3-deoxy-D-manno-oct-2-ulosonate transferase (rxn03439): alpha-Kdo-(2->6)-lipid IVA (E. coli) + CMP-3-deoxy-beta-D-manno-octulosonate <=> CMP + alpha-Kdo-(2->4)-alpha-Kdo-(2->6)-lipid IVA (E. coli) + H(+) [cytoplasm]. EC 2.4.99.13
- UDP-N-acetyl-D-glucosamine:N-acetyl-alpha-D-muramyl(oyl-L-Ala-gamma-D-Glu-L-Lys-D-Ala-D-Ala)-diphosphoundecaprenol 4-beta-N-acetylglucosaminlytransferase (rxn03933): UDP + beta-D-GlcNAc-(1->4)-Mur2Ac(oyl-L-Ala-gamma-D-Glu-L-Lys-D-Ala-D-Ala)-di-trans,octa-cis-undecaprenyl diphosphate + H(+) <=> UDP-N-acetyl-alpha-D-glucosamine + Mur2Ac(oyl-L-Ala-gamma-D-Glu-L-Lys-D-Ala-D-Ala)-di-trans,octa-cis-undecaprenyl diphosphate [cytoplasm]. Genes: peg.808. EC 2.4.1.227
- UDP-N-acetyl-D-glucosamine:undecaprenyl-diphospho-N-acetylmuramoyl-L-alanyl-gamma-D-glutamyl-meso-2,6-diaminopimeloyl-D-alanyl-D-alanine 4-beta-N-acetylglucosaminlytransferase (rxn03408): UDP + di-trans,octa-cis-undecaprenyl diphospho-[N-acetyl-alpha-D-glucosaminyl-(1->4)]-N-acetyl-alpha-D-muramoyl-L-alanyl-D-glutamyl-meso-2,6-diaminopimeloyl-D-alanyl-D-alanine + H(+) <=> UDP-N-acetyl-alpha-D-glucosamine + di-trans,octa-cis-undecaprenyl diphospho-N-acetyl-alpha-D-muramoyl-L-alanyl-D-glutamyl-meso-2,6-diaminopimeloyl-D-alanyl-D-alanine [cytoplasm]. Genes: peg.808. EC 2.4.1.227
- deoxyuridine:orthophosphate 2-deoxy-D-ribosyltransferase (rxn01799): 2-deoxy-alpha-D-ribose 1-phosphate + Uracil <=> 2'-deoxyuridine + phosphate [cytoplasm]. Genes: peg.2348 or peg.625. EC 2.4.2.1, 2.4.2.3, 2.4.2.4
- UDP-glucose:D-glucose-6-phosphate 1-alpha-D-glucosyltransferase (rxn00605): UDP + alpha,alpha-trehalose 6-phosphate + H(+) <=> D-glucose 6-phosphate + UDP-alpha-D-glucose [cytoplasm]. EC 2.4.1.15
- UMP:diphosphate phospho-alpha-D-ribosyltransferase (rxn00711): 5-phospho-alpha-D-ribose 1-diphosphate + Uracil => diphosphate + UMP [cytoplasm]. Genes: peg.1293. EC 2.4.2.9
